L-methionine biosynthesis via de novo pathway in Cellulomonas composti

Class: Amino-acid biosynthesis. Proteins placed by automatic annotation (unreviewed entries).

Sub-pathway: L-homocysteine from O-succinyl-L-homoserine
Step 1 of 1. Genes: metZ (CCO02nite_26130, A0A511JD97)
  O-succinyl-L-homoserine + hydrogen sulfide = L-homocysteine + succinate [RHEA:27826]

Sub-pathway: L-homoserine from L-aspartate
Step 1 of 3: aspartate kinase (EC 2.7.2.4). Genes: CCO02nite_06070 (A0A511J898)
  L-aspartate + ATP = 4-phospho-L-aspartate + ADP [RHEA:23776]
Step 2 of 3: aspartate-semialdehyde dehydrogenase (EC 1.2.1.11). Genes: asd (CCO02nite_06060, A0A511J7I0)
  L-aspartate 4-semialdehyde + phosphate + NADP(+) = 4-phospho-L-aspartate + NADPH + H(+) [RHEA:24284]
Step 3 of 3: homoserine dehydrogenase (EC 1.1.1.3). Genes: CCO02nite_22750 (A0A511JC84)
  L-homoserine + NAD(+) = L-aspartate 4-semialdehyde + NADH + H(+) [RHEA:15757]
  L-homoserine + NADP(+) = L-aspartate 4-semialdehyde + NADPH + H(+) [RHEA:15761]

Sub-pathway: L-methionine from L-homocysteine (MetE route)
Step 1 of 1: 5-methyltetrahydropteroyltriglutamate--homocysteine S-methyltransferase (EC 2.1.1.14). Genes: metE (CCO02nite_08300, A0A511J850)
  5-methyltetrahydropteroyltri-L-glutamate + L-homocysteine = tetrahydropteroyltri-L-glutamate + L-methionine [RHEA:21196]

Sub-pathway: O-acetyl-L-homoserine from L-homoserine
Step 1 of 1: homoserine O-acetyltransferase (EC 2.3.1.31). Genes: metX (CCO02nite_19180, A0A511JB95)
  L-homoserine + acetyl-CoA = O-acetyl-L-homoserine + CoA [RHEA:13701]
